Putative Transporters in Saccharothrix syringae NRRL B 16468
Subsystem of EMBL GEMs Saccharothrix syringae NRRL B 16468, a genome-scale metabolic model of Saccharothrix syringae NRRL B 16468. It holds 3 reactions and 1 gene.
The model file names no subsystems; reactions are grouped by the subsystem or pathway that their identifiers have in BiGG, VMH, KEGG or MetaCyc, so a group may be only a fragment of its pathway.

1. D-glucarate transport via proton symport, reversible (GLCRt2r)
   D-Glucarate [extracellular space] + H+ [extracellular space] <=> D-Glucarate [cytosol] + H+ [cytosol]

2. 3-hydroxycinnamic acid transport via proton symport, reversible (HCINNMt2r)
   3-hydroxycinnamic acid [extracellular space] + H+ [extracellular space] <=> 3-hydroxycinnamic acid [cytosol] + H+ [cytosol]
   Genes: WP_033430691.1

3. 3-(3-hydroxyphenyl)propionate transport via proton symport, reversible (HPPPNt2r)
   3-(3-hydroxy-phenyl)propionate [extracellular space] + H+ [extracellular space] <=> 3-(3-hydroxy-phenyl)propionate [cytosol] + H+ [cytosol]
   Genes: WP_033430691.1